MapMan bin: RNA processing > organelle machinery > post-transcriptional gene expression regulation
Species: Selaginella moellendorffii
Database: MapMan bin assignment (PLAZA 5.0)
Identifier: 16.11.5
Parent bin: RNA processing > organelle machinery
Child terms with annotated genes: RNA processing > organelle machinery > post-transcriptional gene expression regulation > plastidial mRNA processing factor (CRP1) (1); RNA processing > organelle machinery > post-transcriptional gene expression regulation > plastidial mRNA processing factor (PPR10) (1); RNA processing > organelle machinery > post-transcriptional gene expression regulation > plastidial transcript stability factor (HCF152) (1); RNA processing > organelle machinery > post-transcriptional gene expression regulation > plastidial transcript stability factor (HCF107) (1); RNA processing > organelle machinery > post-transcriptional gene expression regulation > plastidial RNA processing factor (PPR287) (1); RNA processing > organelle machinery > post-transcriptional gene expression regulation > mitochondrial transcript stability factor (MTSF1) (1)

RNA processing > organelle machinery > post-transcriptional gene expression regulation > plastidial mRNA processing factor (CRP1) (1):
- SMO180G0012

RNA processing > organelle machinery > post-transcriptional gene expression regulation > plastidial mRNA processing factor (PPR10) (1):
- SMO118G0456

RNA processing > organelle machinery > post-transcriptional gene expression regulation > plastidial transcript stability factor (HCF152) (1):
- SMO356G0123

RNA processing > organelle machinery > post-transcriptional gene expression regulation > plastidial transcript stability factor (HCF107) (1):
SMO115G0152

RNA processing > organelle machinery > post-transcriptional gene expression regulation > plastidial RNA processing factor (PPR287) (1):
SMO259G0047

RNA processing > organelle machinery > post-transcriptional gene expression regulation > mitochondrial transcript stability factor (MTSF1) (1):
SMO169G0193
